L-lysine degradation via saccharopine pathway in Leeuwenhoekiella polynyae

Class: Amino-acid degradation. Proteins placed by automatic annotation (unreviewed entries).

Sub-pathway: glutaryl-CoA from L-lysine
Step 6 of 6: dihydrolipoyllysine-residue succinyltransferase (EC 2.3.1.61). Genes: DSM02_3247 (A0A4Q0NWS1)
  N(6)-[(R)-dihydrolipoyl]-L-lysyl-[protein] + succinyl-CoA = N(6)-[(R)-S(8)-succinyldihydrolipoyl]-L-lysyl-[protein] + CoA [RHEA:15213]
